# Streptomycin biosynthesis - Fibrella aestuarina
KEGG pathway fae00521
Organism: Fibrella aestuarina (Prokaryotes > Bacteria > Bacteroidota > Fibrella)
Genes are placed on KEGG's reference pathway by orthology. The organism may not use every step.
Class: Metabolism > Biosynthesis of other secondary metabolites

dTDP-L-Rha biosynthesis, Glc-1P => dTDP-L-Rha (module M00793, complete in this genome)
Step 1: D-Glucose 1-phosphate => dTDP-glucose. dTTP + D-Glucose 1-phosphate <=> Diphosphate + dTDP-glucose (R02328, EC 2.7.7.24). Catalysed by glucose-1-phosphate thymidylyltransferase: FAES_1008, FAES_2079.
Step 2: dTDP-glucose => dTDP-4-oxo-6-deoxy-D-glucose. dTDP-glucose <=> dTDP-4-oxo-6-deoxy-D-glucose + H2O (R06513, EC 4.2.1.46). Catalysed by dTDP-glucose 4,6-dehydratase: FAES_1007, FAES_1783.
Step 3: dTDP-4-oxo-6-deoxy-D-glucose <=> dTDP-4-dehydro-beta-L-rhamnose (R06514, EC 5.1.3.13). Catalysed by dTDP-4-dehydrorhamnose 3,5-epimerase: FAES_5163, rfbD3 (FAES_5467).
Step 4: dTDP-4-dehydro-beta-L-rhamnose => dTDP-L-rhamnose. dTDP-L-rhamnose + NADP+ <=> dTDP-4-dehydro-beta-L-rhamnose + NADPH + H+ (R02777, EC 1.1.1.133). Catalysed by dTDP-4-dehydrorhamnose reductase: FAES_1352.

Further reactions
  D-Glucose 1-phosphate <=> D-Glucose 6-phosphate (R08639, EC 5.4.2.2). Catalysed by phosphoglucomutase: FAES_2581.
  1D-myo-Inositol 3-phosphate => myo-Inositol. 1D-myo-Inositol 3-phosphate + H2O <=> myo-Inositol + Orthophosphate (R01187, EC 3.1.3.25). Catalysed by myo-inositol-1(or 4)-monophosphatase: FAES_1461.
  D-Glucose => D-Glucose 6-phosphate. ATP + D-Glucose <=> ADP + D-Glucose 6-phosphate (R00299, EC 2.7.1.2). Catalysed by glucokinase: nagC (FAES_2368), FAES_2373, FAES_2732, FAES_3605, FAES_4937.

Modules complete in this genome
  dTDP-L-Rha biosynthesis, Glc-1P => dTDP-L-Rha (M00793)
